GDP-L-fucose biosynthesis II (from L-fucose)

Organism: Oryza nivara
Source: OnivaraCyc enzyme list, placed on PMN pathways by enzyme name (computationally predicted pathway/genome database)

Identifier: PWY-6
Synonyms: GDP-L-fucose biosynthesis (salvage pathway)
Pathway class: GDP-sugar Biosynthesis
Evidence in the reference record: author statement, experimental
References: PMID 5704313

Summary (from the reference record of this pathway):
General Information: L-Fucose is an important monosaccharide found in a diverse array of organisms. It is a carbohydrate component of bacterial lipopolysaccharides, mammalian and plant glycoproteins (such as the human antigenic glycoproteins or glycolipids of erythrocyte membranes) and various plant cell wall polysaccharides. It is found in xyloglucans and rhamnogalacturonans I and II. Fucosylation is performed by fucosyltransferases which require the activated form GDP-L-fucose (GDP-Fuc) as the donor substrate. The formation of UDP-Fuc occurs via two routes: a) a salvage pathway leading to the formation of UDP-Fuc from free L-fucose (this pathway), and b) a de novo synthesis route from GDP-D-mannose (GDP-L-fucose biosynthesis I (from GDP-D-mannose)). In plants, biosynthesis of GDP-L-fucose is thought to occur mainly through de novo synthesis. The primary role of the sugar salvage pathways is presumed to be in the recycling of sugars derived from the turnover of macromolecules such as polysaccharides, galactolipids and proteoglycans, which have sugar components. Although the presence of GDP-L-fucose pyrophosphorylase activity in sycamore cell cultures and corn roots has been suggested [PMID 5704313, 646802] no enzyme of this pathway have yet been described in plants.

Reaction steps:
1. L-fucopyranose + ATP => β-L-fucose 1-phosphate + ADP + H+ (EC 2.7.1.52; FUCOKINASE-RXN)
   enzyme: L-fucokinase, encoded by ONIVA09G11290
2. H+ + β-L-fucose 1-phosphate + GTP => GDP-β-L-fucose + diphosphate (EC 2.7.7.30; 2.7.7.30-RXN)
   enzyme: GDP-L-fucose pyrophosphorylase, encoded by ONIVA09G11290

Genes (1): ONIVA09G11290
